A KEGG organism pathway
Organism: Paracoccus saliphilus (Prokaryotes > Bacteria > Alphaproteobacteria > Paracoccus)
The steps and any description are KEGG's general ones. This genome's genes are matched to them by orthology.

## Reaction sequence 1
1) beta-D-Glucose 6-phosphate => D-Glucono-1,5-lactone 6-phosphate. beta-D-Glucose 6-phosphate + NADP+ <=> D-Glucono-1,5-lactone 6-phosphate + NADPH + H+ (R02736, EC 1.1.1.363, 1.1.1.49). Catalysed by glucose-6-phosphate 1-dehydrogenase: zwf (JHX88_10245). Alternatively: beta-D-Glucose 6-phosphate + NAD+ <=> D-Glucono-1,5-lactone 6-phosphate + NADH + H+ (R10907, EC 1.1.1.363). Catalysed by glucose-6-phosphate 1-dehydrogenase: zwf.
2) D-Glucono-1,5-lactone 6-phosphate => 6-Phospho-D-gluconate. D-Glucono-1,5-lactone 6-phosphate + H2O <=> 6-Phospho-D-gluconate (R02035, EC 3.1.1.31). Catalysed by 6-phosphogluconolactonase: pgl (JHX88_10240).
3) 6-Phospho-D-gluconate => D-Ribulose 5-phosphate. 6-Phospho-D-gluconate + NADP+ <=> D-Ribulose 5-phosphate + CO2 + NADPH + H+ (R01528, EC 1.1.1.44). Catalysed by 6-phosphogluconate dehydrogenase: gndA (JHX88_09405), gndA (JHX88_11520). Alternatively: 6-Phospho-D-gluconate + NAD+ <=> D-Ribulose 5-phosphate + CO2 + NADH + H+ (R10221, EC 1.1.1.343). Catalysed by 6-phosphogluconate dehydrogenase: gndA.
4) D-Ribulose 5-phosphate <=> D-Xylulose 5-phosphate (R01529, EC 5.1.3.1). Catalysed by ribulose-phosphate 3-epimerase: JHX88_01995.
5) From the product of step 3: D-Ribulose 5-phosphate <=> D-Ribose 5-phosphate. D-Ribose 5-phosphate <=> D-Ribulose 5-phosphate (R01056, EC 5.3.1.6). Catalysed by ribose 5-phosphate isomerase A: rpiA (JHX88_04690).
6) D-Ribose 5-phosphate + D-Xylulose 5-phosphate <=> Sedoheptulose 7-phosphate + D-Glyceraldehyde 3-phosphate. Sedoheptulose 7-phosphate + D-Glyceraldehyde 3-phosphate <=> D-Ribose 5-phosphate + D-Xylulose 5-phosphate (R01641, EC 2.2.1.1). Catalysed by transketolase: tkt (JHX88_07015), JHX88_10990, JHX88_10995.
7) Sedoheptulose 7-phosphate + D-Glyceraldehyde 3-phosphate <=> D-Erythrose 4-phosphate + D-Fructose 6-phosphate (R08575, EC 2.2.1.2). Catalysed by transaldolase: fsa (JHX88_01290).
8) D-Erythrose 4-phosphate + D-Xylulose 5-phosphate <=> D-Fructose 6-phosphate + D-Glyceraldehyde 3-phosphate. D-Fructose 6-phosphate + D-Glyceraldehyde 3-phosphate <=> D-Erythrose 4-phosphate + D-Xylulose 5-phosphate (R01067, EC 2.2.1.1). Catalysed by transketolase: tkt, JHX88_10990, JHX88_10995.
9) D-Fructose 6-phosphate <=> alpha-D-Glucose 6-phosphate. alpha-D-Glucose 6-phosphate <=> D-Fructose 6-phosphate (R13199, EC 5.3.1.9). Catalysed by glucose-6-phosphate isomerase: pgi (JHX88_10235).
10) alpha-D-Glucose 6-phosphate <=> beta-D-Glucose 6-phosphate (R02739, EC 5.3.1.9). Catalysed by glucose-6-phosphate isomerase: pgi.

## Reaction sequence 2
1) beta-D-Glucose 6-phosphate => D-Glucono-1,5-lactone 6-phosphate. Reaction R02736 (zwf), as in step 1 of reaction sequence 1.
2) D-Glucono-1,5-lactone 6-phosphate => 6-Phospho-D-gluconate. Reaction R02035 (pgl), as in step 2 of reaction sequence 1.
3) 6-Phospho-D-gluconate => 2-Dehydro-3-deoxy-6-phospho-D-gluconate. 6-Phospho-D-gluconate <=> 2-Dehydro-3-deoxy-6-phospho-D-gluconate + H2O (R02036, EC 4.2.1.12). Catalysed by phosphogluconate dehydratase: JHX88_08335.
4) 2-Dehydro-3-deoxy-6-phospho-D-gluconate <=> D-Glyceraldehyde 3-phosphate + Pyruvate (R05605, EC 4.1.2.14). Catalysed by 2-dehydro-3-deoxyphosphogluconate aldolase / (4S)-4-hydroxy-2-oxoglutarate aldolase: eda (JHX88_04725).

## Reaction sequence 3 (genes listed for only part of it)
1) D-Ribulose 5-phosphate + Formaldehyde <=> D-arabino-Hex-3-ulose 6-phosphate. Reaction R05338. No gene is listed for this step.
2) D-arabino-Hex-3-ulose 6-phosphate <=> D-Fructose 6-phosphate. Reaction R05339. No gene is listed for this step.
3) D-Fructose 6-phosphate => D-Fructose 1,6-bisphosphate. ATP + D-Fructose 6-phosphate <=> ADP + D-Fructose 1,6-bisphosphate (R00756, EC 2.7.1.11). Catalysed by 6-phosphofructokinase 2: JHX88_19180.
4) D-Fructose 1,6-bisphosphate <=> D-Glyceraldehyde 3-phosphate. D-Fructose 1,6-bisphosphate <=> Glycerone phosphate + D-Glyceraldehyde 3-phosphate (R01068, EC 4.1.2.13). Catalysed by fructose-bisphosphate aldolase, class II: JHX88_17220; fructose-bisphosphate aldolase, class I: JHX88_13610.

## Further reactions
- D-Ribose 5-phosphate <=> 5-Phospho-alpha-D-ribose 1-diphosphate. ATP + D-Ribose 5-phosphate <=> AMP + 5-Phospho-alpha-D-ribose 1-diphosphate (R01049, EC 2.7.6.1). Catalysed by ribose-phosphate pyrophosphokinase: JHX88_08645.
- 2-Dehydro-3-deoxy-D-gluconate => 2-Dehydro-3-deoxy-6-phospho-D-gluconate. ATP + 2-Dehydro-3-deoxy-D-gluconate <=> ADP + 2-Dehydro-3-deoxy-6-phospho-D-gluconate (R01541, EC 2.7.1.45). Catalysed by 2-dehydro-3-deoxygluconokinase: JHX88_17380.
- D-Fructose 1,6-bisphosphate => D-Fructose 6-phosphate. D-Fructose 1,6-bisphosphate + H2O <=> D-Fructose 6-phosphate + Orthophosphate (R00762, EC 3.1.3.11). Catalysed by fructose-1,6-bisphosphatase I: JHX88_17225; fructose-1,6-bisphosphatase II / sedoheptulose-1,7-bisphosphatase: glpX (JHX88_12620).
- alpha-D-Glucose 6-phosphate <=> beta-D-Fructose 6-phosphate (R02740, EC 5.3.1.9). Catalysed by glucose-6-phosphate isomerase: pgi.
- D-Gluconic acid => 6-Phospho-D-gluconate. ATP + D-Gluconic acid <=> ADP + 6-Phospho-D-gluconate (R01737, EC 2.7.1.12). Catalysed by gluconokinase: JHX88_11535, JHX88_16065.
- D-Glycerate => 2-Phospho-D-glycerate. D-Glycerate + ATP <=> 2-Phospho-D-glycerate + ADP (R08572, EC 2.7.1.165). Catalysed by glycerate 2-kinase: JHX88_17890, JHX88_20320.
- D-Glucono-1,5-lactone => D-Gluconic acid. D-Glucono-1,5-lactone + H2O <=> D-Gluconic acid (R01519, EC 3.1.1.17). Catalysed by gluconolactonase: JHX88_04195, JHX88_11425.
- D-Ribose <=> D-Ribose 5-phosphate. ATP + D-Ribose <=> ADP + D-Ribose 5-phosphate (R01051, EC 2.7.1.15). Catalysed by ribokinase: JHX88_00810.
- alpha-D-Ribose 1-phosphate <=> D-Ribose 5-phosphate (R01057, EC 5.4.2.7). Catalysed by phosphopentomutase: JHX88_11710.
- 2-Deoxy-D-ribose 1-phosphate <=> 2-Deoxy-D-ribose 5-phosphate (R02749, EC 5.4.2.7). Catalysed by phosphopentomutase: JHX88_11710.
- 2-Deoxy-D-ribose 5-phosphate <=> D-Glyceraldehyde 3-phosphate. 2-Deoxy-D-ribose 5-phosphate <=> D-Glyceraldehyde 3-phosphate + Acetaldehyde (R01066, EC 4.1.2.4). Catalysed by deoxyribose-phosphate aldolase: deoC (JHX88_17320).
- Deoxyribose <=> 2-Deoxy-D-ribose 5-phosphate. 2-Deoxy-D-ribose 5-phosphate + ADP <=> Deoxyribose + ATP (R02750, EC 2.7.1.15). Catalysed by ribokinase: JHX88_00810.
- D-Ribose 1,5-bisphosphate => 5-Phospho-alpha-D-ribose 1-diphosphate. D-Ribose 1,5-bisphosphate + ATP <=> 5-Phospho-alpha-D-ribose 1-diphosphate + ADP (R06836, EC 2.7.4.23). Catalysed by ribose 1,5-bisphosphokinase: phnN (JHX88_02225).

The pathway described above: Pentose phosphate pathway - Paracoccus saliphilus
KEGG pathway psap00030
Class: Metabolism > Carbohydrate metabolism

The pentose phosphate pathway is a process of glucose turnover that produces NADPH as reducing equivalents and pentoses as essential parts of nucleotides. There are two different phases in the pathway. One is irreversible oxidative phase in which glucose-6P is converted to ribulose-5P by oxidative decarboxylation, and NADPH is generated. The other is reversible non-oxidative phase in which phosphorylated sugars are interconverted to generate xylulose-5P, ribulose-5P, and ribose-5P. Phosphoribosyl pyrophosphate (PRPP) formed from ribose-5P is an activated compound used in the biosynthesis of histidine and purine/pyrimidine nucleotides. This pathway map also shows the Entner-Doudoroff pathway where 6-P-gluconate is dehydrated and then cleaved into pyruvate and glyceraldehyde-3P.

## Modules complete in this genome
- Glucuronate degradation, glucuronate => pyruvate + glyceraldehyde-3P (M00061)
- Pentose phosphate pathway (Pentose phosphate cycle) (M00004)
- PRPP biosynthesis, ribose-5P => PRPP (M00005)
- Pentose phosphate pathway, oxidative phase, glucose-6P => ribulose-5P (M00006)
- Pentose phosphate pathway, non-oxidative phase, fructose-6P => ribose-5P (M00007)
- Entner-Doudoroff pathway, glucose-6P => glyceraldehyde-3P + pyruvate (M00008)
